# Ubiquinone and other terpenoid-quinone biosynthesis - Janibacter limosus
KEGG pathway jli00130
Organism: Janibacter limosus (Prokaryotes > Bacteria > Actinomycetota > Janibacter)
Derived from the reference map by orthology, which does not show that the pathway is active here.
Only part of this genome's gene assignments is listed here.
Class: Metabolism > Metabolism of cofactors and vitamins

Ubiquinone (UQ), also called coenzyme Q, and plastoquinone (PQ) are electron carriers in oxidative phosphorylation and photosynthesis, respectively. The quinoid nucleus of ubiquinone is derived from the shikimate pathway; 4-hydroxybenzoate is directly formed from chorismate in bacteria, while it can be formed from either chorismate or tyrosine in yeast. The following biosynthesis of terpenoid moiety involves reactions of prenylation, decarboxylation, and three hydroxylations alternating with three methylations. The order of these reactions are somewhat different between bacteria and yeast. Phylloquinone (vitamin K1), menaquinone (vitamin K2), and tocopherol (vitamin E) are fat-soluble vitamins. Phylloquinone is a compound present in all photosynthetic plants serving as a cofactor for photosystem I-mediated electron transport. Menaquinone is an obligatory component of the electron-transfer pathway in bacteria.

Menaquinone biosynthesis, chorismate (+ polyprenyl-PP) => menaquinol (module M00116, partly present):
(1) Chorismate <=> Isochorismate (R01717, EC 5.4.4.2). Catalysed by menaquinone-specific isochorismate synthase: EXU32_12660.
(2) Isochorismate => 2-Succinyl-5-enolpyruvyl-6-hydroxy-3-cyclohexene-1-carboxylate. Isochorismate + 2-Oxoglutarate <=> 2-Succinyl-5-enolpyruvyl-6-hydroxy-3-cyclohexene-1-carboxylate + CO2 (R08165, EC 2.2.1.9). Catalysed by 2-succinyl-5-enolpyruvyl-6-hydroxy-3-cyclohexene-1-carboxylate synthase: menD (EXU32_12665).
(3) 2-Succinyl-5-enolpyruvyl-6-hydroxy-3-cyclohexene-1-carboxylate => (1R,6R)-6-Hydroxy-2-succinylcyclohexa-2,4-diene-1-carboxylate. Reaction R08166.
(4) (1R,6R)-6-Hydroxy-2-succinylcyclohexa-2,4-diene-1-carboxylate => 2-Succinylbenzoate. 2-Succinylbenzoate + H2O <=> (1R,6R)-6-Hydroxy-2-succinylcyclohexa-2,4-diene-1-carboxylate (R04031, EC 4.2.1.113). Catalysed by o-succinylbenzoate synthase: EXU32_12675.
(5) 2-Succinylbenzoate => 2-Succinylbenzoyl-CoA. ATP + 2-Succinylbenzoate + CoA <=> AMP + Diphosphate + 2-Succinylbenzoyl-CoA (R04030, EC 6.2.1.26). Catalysed by o-succinylbenzoate---CoA ligase: EXU32_12755.
(6) 2-Succinylbenzoyl-CoA <=> 1,4-Dihydroxy-2-naphthoyl-CoA. 2-Succinylbenzoyl-CoA <=> 1,4-Dihydroxy-2-naphthoyl-CoA + H2O (R07263, EC 4.1.3.36). Catalysed by naphthoate synthase: EXU32_12705.
(7) 1,4-Dihydroxy-2-naphthoyl-CoA => 1,4-Dihydroxy-2-naphthoate. Reaction R07262.
(8) 1,4-Dihydroxy-2-naphthoate + all-trans-Polyprenyl diphosphate => Demethylmenaquinol. all-trans-Polyprenyl diphosphate + 1,4-Dihydroxy-2-naphthoate <=> Demethylmenaquinol + Diphosphate + CO2 (R10757, EC 2.5.1.74). Catalysed by 1,4-dihydroxy-2-naphthoate polyprenyltransferase: EXU32_12760.
(9) Demethylmenaquinol => Menaquinol. Demethylmenaquinol + S-Adenosyl-L-methionine <=> Menaquinol + S-Adenosyl-L-homocysteine (R09736, EC 2.1.1.163). Catalysed by demethylmenaquinone methyltransferase / 2-methoxy-6-polyprenyl-1,4-benzoquinol methylase: EXU32_12655.

Further reactions:
  2-Methoxy-6-all-trans-polyprenyl-1,4-benzoquinol => 5-Methoxy-2-methyl-3-(all-trans-polyprenyl)benzene-1,4-diol. S-Adenosyl-L-methionine + 2-Methoxy-6-all-trans-polyprenyl-1,4-benzoquinol <=> S-Adenosyl-L-homocysteine + 5-Methoxy-2-methyl-3-(all-trans-polyprenyl)benzene-1,4-diol (R09737, EC 2.1.1.201). Catalysed by demethylmenaquinone methyltransferase / 2-methoxy-6-polyprenyl-1,4-benzoquinol methylase: EXU32_12655.
  Phylloquinone => Phylloquinol. Phylloquinone + NADH + H+ <=> Phylloquinol + NAD+ (R03816, EC 1.6.5.2). Catalysed by NAD(P)H dehydrogenase (quinone): EXU32_14810.
  Menaquinone => Menaquinol. Menaquinone + H+ + NADH <=> Menaquinol + NAD+ (R02964, EC 1.6.5.2). Catalysed by NAD(P)H dehydrogenase (quinone): EXU32_14810.
  3-(4-Hydroxyphenyl)pyruvate => Homogentisate. 3-(4-Hydroxyphenyl)pyruvate + Oxygen <=> Homogentisate + CO2 (R02521, EC 1.13.11.27). Catalysed by 4-hydroxyphenylpyruvate dioxygenase: hppD (EXU32_03595).
  2-Polyprenyl-6-methoxy-1,4-benzoquinone + S-Adenosyl-L-methionine <=> 2-Polyprenyl-3-methyl-6-methoxy-1,4-benzoquinone + S-Adenosyl-L-homocysteine (R08774). Catalysed by demethylmenaquinone methyltransferase / 2-methoxy-6-polyprenyl-1,4-benzoquinol methylase: EXU32_12655.
